Organism: Chondromyces crocatus Cm c5, genome GCF_001189295.1 (Myxococcota); 3 of 10 orthologous groups of one pathway present.

- AcoB, Pyruvate/2-oxoglutarate/acetoin dehydrogenase complex, dehydrogenase (E1) component, beta subunit (COG0022; EC 1.2.4.1): CMC5_RS20325 (WP_050431971.1, 327 aa), CMC5_RS32690 (WP_050434073.1, 324 aa)
- AceF, Pyruvate/2-oxoglutarate dehydrogenase complex, dihydrolipoamide acyltransferase (E2) component (COG0508; EC 2.3.1.12): CMC5_RS06285 (WP_050429555.1, 292 aa), CMC5_RS32695 (WP_050434074.1, 507 aa), CMC5_RS34190 (WP_050434328.1, 449 aa), CMC5_RS47705 (WP_063796316.1, 574 aa)
- AcoA, TPP-dependent pyruvate or acetoin dehydrogenase subunit alpha (COG1071; EC 1.2.4.1): CMC5_RS01390 (WP_245678218.1, 402 aa), CMC5_RS20330 (WP_050431972.1, 325 aa), CMC5_RS32685 (WP_050434072.1, 397 aa)
Not found in this genome: PorA (COG0674), PorB (COG1013), PorG (COG1014), PorD (COG1144), PflD (COG1882), AceE (COG2609), PDC1 (COG3961)

Pathway or system: Pyruvate oxidation.
